Organism: Microbotryum intermedium. Proteins placed by automatic annotation (unreviewed entries).

Sub-pathway: myo-inositol from D-glucose 6-phosphate
Step 1 of 2: inositol-3-phosphate synthase (EC 5.5.1.4). Genes: BQ2448_3245 (A0A238FEM6)
  D-glucose 6-phosphate = 1D-myo-inositol 3-phosphate [RHEA:10716]
Step 2 of 2: inositol-phosphate phosphatase (EC 3.1.3.25). Genes: BQ2448_5144 (A0A238F6A7)
  a myo-inositol phosphate + H2O = myo-inositol + phosphate [RHEA:24056]

Pathway: myo-inositol biosynthesis (polyol metabolism) in Microbotryum intermedium.
